Glycoside Hydrolase family GH174

CAZy family.
Mechanism: Unknown e
3D Structure Status: β-sandwich
Note: Created after (Liu et al., 2023) [DOI:10.1016/j.carbpol.2023.120591] who demonstrated the endo-1,3-fucanase activity of four homologuous proteins from Rubritalea marina, Spartobacteria bacterium, Wenyingzhuangia fucanilytica and Wenyingzhuangia sp. OF219.

Activities (name, then the residues and bonds around the reacting bond, then the reactant):
EC 3.2.1.211: fucan endo-a-1,3-(2-sulfo)-fucosidase aLFucp_2S 1,3/4 aLFucp_2S 1,3 aLFucp_2S 1,3/4 aLFucp_2S H2O
EC 3.2.1.-: fucan (Ib) endo-a-1,3-L-fucosidase aLFucp_2S 1,3 aLFucp_2S 1,3 aLFucp 1,3 aLFucp_2,4S H2O
Characterized enzymes:
fucoidan endo-α-1,3-fucanase (Fun174Ri; RISK_006726), EC 3.2.1.211 - Rhodopirellula islandica K833; GenBank KLU01157.1; UniProt A0A0J1B305
fucoidan endo-α-1,3-(2-sulfo)-fucosidase (Fun174Rm), EC 3.2.1.211 - Rubritalea marina; GenBank WP_018969589.1
fucoidan endo-α-1,3-(2-sulfo)-fucosidase (Fun174Sb), EC 3.2.1.- - Spartobacteria bacterium; GenBank NBS51666.1; PDB 9K1G
fucoidan endo-α-1,3-(2-sulfo)-fucosidase, EC 3.2.1.- - Wenyingzhuangia fucanilytica CZ1127; GenBank ANW96386.1; UniProt A0A1B1Y6I6
fucoidan endo-α-1,3-(2-sulfo)-fucosidase 174A (Fun174A) (Fun174A), EC 3.2.1.- - Wenyingzhuangia sp. OF219; GenBank UXV25327.1; UniProt A0AAT8XU97; PDB 8JD7